Tryptophan metabolism in Luoshenia tenuis
Subsystem of 2763654.3 (emmamglass/ProbioticsAndWomensHealth), a genome-scale metabolic model of Luoshenia tenuis. It holds 9 reactions and 7 genes.
The model file names no subsystems; reactions are grouped by the subsystem or pathway that their identifiers have in BiGG, VMH, KEGG or MetaCyc, so a group may be only a fragment of its pathway.
The model names genes by KEGG entries, such as lagg:B0E33_10030. These are probably homologs, not this organism's own genes.

1. Indole Acetamide Hydrolase, EC 3.5.1.4
   Indole-3-acetamide + H2O => Indoleacetate + NH3  (cytosol)
   Genes: lagg:B0E33_10030

2. Indole-3-acetaldehyde:NAD+ oxidoreductase, EC 1.2.1.3
   Indoleacetaldehyde + H2O + NAD <=> NADH + 2 H+ + Indoleacetate  (cytosol)
   Genes: ddh:Desde_0807

3. 2-Amino-3-carboxymuconate semialdehyde carboxy-lyase, EC 4.1.1.45
   2-Amino-3-carboxymuconate semialdehyde + H+ => 2-Aminomuconate semialdehyde + CO2  (cytosol)
   Genes: tro:trd_1095 or bcx:BCA_2150

4. Acetyl-CoA:aralkylamine N-acetyltransferase, EC 2.3.1.87
   Serotonin + Acetyl-CoA => N-Acetylserotonin + CoA + H+  (cytosol)
   Genes: mpl:Mpal_2108

5. 2-Aminomuconate Aminohydrolase, EC 3.5.99.5
   o-Aminomuconate + H2O => 4-Oxalocrotonate + NH3  (cytosol)
   Genes: mmai:sS8_3505

6. 5-Hydroxyindoleacetaldehyde:NAD+ oxidoreductase, EC 1.2.1.3
   5-Hydroxyindoleacetaldehyde + H2O + NAD <=> 5-Hydroxyindoleacetate + NADH + 2 H+  (cytosol)
   Genes: ddh:Desde_0807

7. Arylformamidase, EC 3.5.1.9
   N-Formylkynurenine + H2O <=> L-Kynurenine + Formate + H+  (cytosol)
   Genes: ttr:Tter_1205

8. Aryl-formylamine amidohydrolase, EC 3.5.1.9
   5-Hydroxy-N-formylkynurenine + H2O <=> 5-Hydroxykynurenine + Formate + H+  (cytosol)
   Genes: ttr:Tter_1205

9. N-Formylanthranilate amidohydrolase, EC 3.5.1.9
   Formylanthranilate + H2O <=> Formate + H+ + Anthranilate  (cytosol)
   Genes: ttr:Tter_1205